Valine, leucine and isoleucine degradation in Leptospira alexanderi serovar Manhao 3 str L 60
Subsystem of EMBL GEMs Leptospira alexanderi serovar Manhao 3 str L 60, a genome-scale metabolic model of Leptospira alexanderi serovar Manhao 3 str L 60. It holds 3 reactions and 4 genes.
The model file names no subsystems; reactions are grouped by the subsystem or pathway that their identifiers have in BiGG, VMH, KEGG or MetaCyc, so a group may be only a fragment of its pathway.

1. 2 Methylprop 2 enoyl CoA  2 Methylbut 2 enoyl CoA, EC 4.2.1.17
   H2O + Trans-2-Methylbut-2-enoyl-CoA <-> (S)-3-Hydroxy-2-methylbutyryl-CoA  (cytosol)
   Genes: WP_010577375.1 or WP_020984150.1

2. 3 hydroxyacyl CoA dehydrogenase  2 Methylacetoacetyl CoA, EC 1.1.1.35
   NAD+ + (S)-3-Hydroxy-2-methylbutyryl-CoA <-> H+ + NADH + 2-Methyl-3-acetoacetyl-CoA  (cytosol)
   Genes: WP_010577528.1

3. 2-Methylacetyl-CoA thiolase, EC 2.3.1.9
   CoA + 2-Methyl-3-acetoacetyl-CoA -> Acetyl-CoA + Propanoyl-CoA  (cytosol)
   Genes: WP_010576624.1